Terpenoid backbone biosynthesis - Deinococcus irradiatisoli
KEGG pathway dez00900
Organism: Deinococcus irradiatisoli (Prokaryotes > Bacteria > Deinococcota > Deinococcus)
Genes are placed on KEGG's reference pathway by orthology. The organism may not use every step.
Class: Metabolism > Metabolism of terpenoids and polyketides

Terpenoids, also known as isoprenoids, are a large class of natural products consisting of isoprene (C5) units. There are two biosynthetic pathways, the mevalonate pathway and the non-mevalonate pathway or the MEP/DOXP pathway, for the terpenoid building blocks: isopentenyl diphosphate (IPP) and dimethylallyl diphosphate (DMAPP). The action of prenyltransferases then generates higher-order building blocks: geranyl diphosphate (GPP), farsenyl diphosphate (FPP), and geranylgeranyl diphosphate (GGPP), which are the precursors of monoterpenoids (C10), sesquiterpenoids (C15), and diterpenoids (C20), respectively. Condensation of these building blocks gives rise to the precursors of sterols (C30) and carotenoids (C40). The MEP/DOXP pathway is absent in higher animals and fungi, but in green plants the MEP/DOXP and mevalonate pathways co-exist in separate cellular compartments. The MEP/DOXP pathway, operating in the plastids, is responsible for the formation of essential oil monoterpenes and linalyl acetate, some sesquiterpenes, diterpenes, and carotenoids and phytol. The mevalonate pathway, operating in the cytosol, gives rise to triterpenes, sterols, and most sesquiterpenes.

[C5 isoprenoid biosynthesis, non-mevalonate pathway (module M00096, complete in this genome)]
(1) D-Glyceraldehyde 3-phosphate + Pyruvate <=> 1-Deoxy-D-xylulose 5-phosphate. Pyruvate + D-Glyceraldehyde 3-phosphate <=> 1-Deoxy-D-xylulose 5-phosphate + CO2 (R05636, EC 2.2.1.7). Catalysed by 1-deoxy-D-xylulose-5-phosphate synthase: dxs (DKM44_11185).
(2) 1-Deoxy-D-xylulose 5-phosphate => 2-C-Methyl-D-erythritol 4-phosphate. 2-C-Methyl-D-erythritol 4-phosphate + NADP+ <=> 1-Deoxy-D-xylulose 5-phosphate + NADPH + H+ (R05688, EC 1.1.1.267). Catalysed by 1-deoxy-D-xylulose-5-phosphate reductoisomerase: DKM44_06365.
(3) 2-C-Methyl-D-erythritol 4-phosphate => 4-(Cytidine 5'-diphospho)-2-C-methyl-D-erythritol. 2-C-Methyl-D-erythritol 4-phosphate + CTP <=> 4-(Cytidine 5'-diphospho)-2-C-methyl-D-erythritol + Diphosphate (R05633, EC 2.7.7.60). Catalysed by 2-C-methyl-D-erythritol 4-phosphate cytidylyltransferase: ispD (DKM44_00650).
(4) 4-(Cytidine 5'-diphospho)-2-C-methyl-D-erythritol => 2-Phospho-4-(cytidine 5'-diphospho)-2-C-methyl-D-erythritol. 4-(Cytidine 5'-diphospho)-2-C-methyl-D-erythritol + ATP <=> 2-Phospho-4-(cytidine 5'-diphospho)-2-C-methyl-D-erythritol + ADP (R05634, EC 2.7.1.148). Catalysed by 4-diphosphocytidyl-2-C-methyl-D-erythritol kinase: DKM44_00645.
(5) 2-Phospho-4-(cytidine 5'-diphospho)-2-C-methyl-D-erythritol => 2-C-Methyl-D-erythritol 2,4-cyclodiphosphate. 2-Phospho-4-(cytidine 5'-diphospho)-2-C-methyl-D-erythritol <=> 2-C-Methyl-D-erythritol 2,4-cyclodiphosphate + CMP (R05637, EC 4.6.1.12). Catalysed by 2-C-methyl-D-erythritol 2,4-cyclodiphosphate synthase: ispF (DKM44_01210).
(6) 2-C-Methyl-D-erythritol 2,4-cyclodiphosphate => 1-Hydroxy-2-methyl-2-butenyl 4-diphosphate. 2-C-Methyl-D-erythritol 2,4-cyclodiphosphate + 2 Reduced ferredoxin <=> 1-Hydroxy-2-methyl-2-butenyl 4-diphosphate + H2O + 2 Oxidized ferredoxin (R08689, EC 1.17.7.1). Catalysed by (E)-4-hydroxy-3-methylbut-2-enyl-diphosphate synthase: ispG (DKM44_10360). Alternatively: 1-Hydroxy-2-methyl-2-butenyl 4-diphosphate + H2O + Oxidized flavodoxin <=> 2-C-Methyl-D-erythritol 2,4-cyclodiphosphate + Reduced flavodoxin (R10859, EC 1.17.7.3). Catalysed by (E)-4-hydroxy-3-methylbut-2-enyl-diphosphate synthase: ispG.
(7) 1-Hydroxy-2-methyl-2-butenyl 4-diphosphate => Isopentenyl diphosphate. 1-Hydroxy-2-methyl-2-butenyl 4-diphosphate + 2 Reduced ferredoxin + 2 H+ <=> Isopentenyl diphosphate + 2 Oxidized ferredoxin + H2O (R05884, EC 1.17.7.4). Catalysed by 4-hydroxy-3-methylbut-2-en-1-yl diphosphate reductase: ispH (DKM44_09230).
(8) Isopentenyl diphosphate <=> Dimethylallyl diphosphate (R01123, EC 5.3.3.2). Catalysed by isopentenyl-diphosphate Delta-isomerase: DKM44_11010.

[C10-C20 isoprenoid biosynthesis, bacteria (module M00364, complete in this genome)]
(1) Dimethylallyl diphosphate + Isopentenyl diphosphate => Geranyl diphosphate. Dimethylallyl diphosphate + Isopentenyl diphosphate <=> Diphosphate + Geranyl diphosphate (R01658, EC 2.5.1.1). Catalysed by geranylgeranyl diphosphate synthase, type II: DKM44_06730.
(2) Geranyl diphosphate + Isopentenyl diphosphate => trans,trans-Farnesyl diphosphate. Geranyl diphosphate + Isopentenyl diphosphate <=> Diphosphate + trans,trans-Farnesyl diphosphate (R02003, EC 2.5.1.10). Catalysed by geranylgeranyl diphosphate synthase, type II: DKM44_06730.
(3) trans,trans-Farnesyl diphosphate + Isopentenyl diphosphate => Geranylgeranyl diphosphate. trans,trans-Farnesyl diphosphate + Isopentenyl diphosphate <=> Diphosphate + Geranylgeranyl diphosphate (R02061, EC 2.5.1.29). Catalysed by geranylgeranyl diphosphate synthase, type II: DKM44_06730.

[Further reactions]
Acetyl-CoA <=> Acetoacetyl-CoA. 2 Acetyl-CoA <=> CoA + Acetoacetyl-CoA (R00238, EC 2.3.1.16, 2.3.1.9). Catalysed by acetyl-CoA C-acetyltransferase: DKM44_03580.
trans-Anhydromevalonate 5-phosphate => Isopentenyl phosphate. trans-Anhydromevalonate 5-phosphate <=> Isopentenyl phosphate + CO2 (R12895, EC 4.1.1.126). Catalysed by flavin prenyltransferase: DKM44_00655.
Geranyl diphosphate + Isopentenyl diphosphate => 2-cis,6-trans-Farnesyl diphosphate. Geranyl diphosphate + Isopentenyl diphosphate <=> 2-cis,6-trans-Farnesyl diphosphate + Diphosphate (R08528, EC 2.5.1.68). Catalysed by short-chain Z-isoprenyl diphosphate synthase: DKM44_01290.
1-Hydroxy-2-methyl-2-butenyl 4-diphosphate => Dimethylallyl diphosphate. Dimethylallyl diphosphate + 2 Oxidized ferredoxin + H2O <=> 1-Hydroxy-2-methyl-2-butenyl 4-diphosphate + 2 Reduced ferredoxin + 2 H+ (R08210, EC 1.17.7.4). Catalysed by 4-hydroxy-3-methylbut-2-en-1-yl diphosphate reductase: ispH.
trans,trans-Farnesyl diphosphate => all-trans-Octaprenyl diphosphate. trans,trans-Farnesyl diphosphate + 5 Isopentenyl diphosphate <=> all-trans-Octaprenyl diphosphate + 5 Diphosphate (R09248, EC 2.5.1.90). Catalysed by octaprenyl-diphosphate synthase: DKM44_11330.

[Compounds on the reference map, across all species]
Pyruvate; Acetyl-CoA; D-Glyceraldehyde 3-phosphate; Isopentenyl diphosphate; Dimethylallyl diphosphate; Acetoacetyl-CoA; Geranyl diphosphate; Geranylgeranyl diphosphate; (S)-3-Hydroxy-3-methylglutaryl-CoA; (R)-Mevalonate; trans,trans-Farnesyl diphosphate; (R)-5-Phosphomevalonate; (2E,6E)-Farnesol; (R)-5-Diphosphomevalonate; all-trans-Hexaprenyl diphosphate; cis-1,4-Polyisoprene; 2-trans,6-trans-Farnesal; all-trans-Nonaprenyl diphosphate; all-trans-Octaprenyl diphosphate; all-trans-Heptaprenyl diphosphate; Protein C-terminal S-farnesyl-L-cysteine; di-trans,poly-cis-Undecaprenyl diphosphate; Protein C-terminal S-farnesyl-L-cysteine methyl ester; Phytyl diphosphate; ditrans,polycis-Polyprenyl diphosphate; Polyprenol; 2-C-Methyl-D-erythritol 4-phosphate; 4-(Cytidine 5'-diphospho)-2-C-methyl-D-erythritol; 2-Phospho-4-(cytidine 5'-diphospho)-2-C-methyl-D-erythritol; 1-Deoxy-D-xylulose 5-phosphate; 2-C-Methyl-D-erythritol 2,4-cyclodiphosphate; 1-Hydroxy-2-methyl-2-butenyl 4-diphosphate; Isoprene; 2-cis,6-trans-Farnesyl diphosphate; all-trans-Decaprenyl diphosphate; trans,octacis-Decaprenyl diphosphate; Farnesylcysteine; 2-cis,6-cis-Farnesyl diphosphate; tritrans,heptacis-Undecaprenyl diphosphate; trans,polycis-Polyprenyl diphosphate; S-Farnesyl protein; trans,trans-Farnesyl phosphate; Isopentenyl phosphate; (R)-Mevalonate 3-phosphate; (R)-Mevalonate 3,5-bisphosphate; trans-Anhydromevalonate 5-phosphate

[Modules complete in this genome]
C10-C20 isoprenoid biosynthesis, bacteria (M00364)
C5 isoprenoid biosynthesis, non-mevalonate pathway (M00096)

[Related pathways]
Glycolysis / Gluconeogenesis; Ubiquinone and other terpenoid-quinone biosynthesis; Cysteine and methionine metabolism; Carotenoid biosynthesis
